A KEGG organism pathway
Organism: Streptomyces marincola (Prokaryotes > Bacteria > Actinomycetota > Streptomyces)
The steps and any description are KEGG's general ones. This genome's genes are matched to them by orthology.

## Genes
CAG99_25420: protein translocase subunit SecD [K03072]
CAG99_25425: protein translocase subunit SecF [K03074]
CAG99_09515: preprotein translocase subunit SecE [K03073]
CAG99_23265: preprotein translocase subunit SecG [K03075]
CAG99_09305: preprotein translocase subunit SecY [K03076]
CAG99_25410: preprotein translocase subunit YajC [K03210]
CAG99_13580: membrane protein insertase YidC [K03217]
CAG99_17515: preprotein translocase subunit SecA [K03070; EC 7.4.2.8]
CAG99_04830: signal recognition particle-docking protein FtsY [K03110]
CAG99_04800: signal recognition particle protein [K03106; EC 3.6.5.4]
CAG99_13125: twin-arginine translocase TatA/TatE family subunit [K03116]
CAG99_24975: twin-arginine translocase TatA/TatE family subunit [K03116]
CAG99_07665: Sec-independent protein translocase TatB [K03117]
CAG99_24980: twin-arginine translocase subunit TatC [K03118]

The pathway described above: Bacterial secretion system - Streptomyces marincola
KEGG pathway smao03070
Class: Environmental Information Processing > Membrane transport

Gram-negative bacteria secrete a wide range of proteins whose functions include biogenesis of organelles, such as pilli and flagella, nutrient acquisition, virulence, and efflux of drugs and other toxins. Six distinct secretion systems have been shown to mediate protein export through the inner and outer membranes of Gram-negative bacteria. These pathways are highly conserved throughout the Gram-negative bacterial species. In Gram-positive bacteria, secreted proteins are commonly translocated across the single membrane by the Sec pathway or the two-arginine (Tat) pathway.
